Organism: Mycolicibacterium aurum. Proteins placed by automatic annotation (unreviewed entries).

Sub-pathway: 7,8-diaminononanoate from 8-amino-7-oxononanoate (SAM route)
Step 1 of 1: adenosylmethionine--8-amino-7-oxononanoate transaminase (EC 2.6.1.62). Genes: bioA (NCTC10437_02634, A0A448IQS1)
  (8S)-8-amino-7-oxononanoate + S-adenosyl-L-methionine = S-adenosyl-4-methylsulfanyl-2-oxobutanoate + (7R,8S)-7,8-diammoniononanoate [RHEA:16861]

Sub-pathway: biotin from 7,8-diaminononanoate
Step 1 of 2: dethiobiotin synthase (EC 6.3.3.3). Genes: bioD (NCTC10437_02636, A0A448IQQ7)
  (7R,8S)-7,8-diammoniononanoate + CO2 + ATP = (4R,5S)-dethiobiotin + ADP + phosphate + 3 H(+) [RHEA:15805]
Step 2 of 2: biotin synthase (EC 2.8.1.6). Genes: bioB (NCTC10437_02639, A0A448IQT5)
  (4R,5S)-dethiobiotin + (sulfur carrier)-SH + 2 reduced [2Fe-2S]-[ferredoxin] + 2 S-adenosyl-L-methionine = (sulfur carrier)-H + biotin + 2 5'-deoxyadenosine + 2 L-methionine + 2 oxidized [2Fe-2S]-[ferredoxin] [RHEA:22060]

Pathway: biotin biosynthesis (cofactor biosynthesis) in Mycolicibacterium aurum.
